CTP biosynthesis via de novo pathway in Sphingomonas melonis TY

Class: Pyrimidine metabolism. Proteins placed by automatic annotation (unreviewed entries).

Sub-pathway: UDP from UMP (UMPK route)
Step 1 of 1: UMP kinase (EC 2.7.4.22). Genes: pyrH (AVM11_09545, A0A175Y1P7)
  UMP + ATP = UDP + ADP [RHEA:24400]

Sub-pathway: CTP from UDP
Step 2 of 2: CTP synthase (glutamine hydrolyzing) (EC 6.3.4.2). Genes: pyrG (AVM11_01505, A0A154NAU1)
  UTP + L-glutamine + ATP + H2O = CTP + L-glutamate + ADP + phosphate + 2 H(+) [RHEA:26426]
  UTP + NH4(+) + ATP = CTP + ADP + phosphate + 2 H(+) [RHEA:16597]
  L-glutamine + H2O = L-glutamate + NH4(+) [RHEA:15889]
